Protein lipoylation via endogenous pathway in Undibacterium pigrum

Class: Protein modification. Proteins placed by automatic annotation (unreviewed entries).

Sub-pathway: protein N(6)-(lipoyl)lysine from octanoyl-[acyl-carrier-protein]
Step 1 of 2: lipoyl(octanoyl) transferase (EC 2.3.1.181). Genes: lipB (DFR42_11722, A0A318IP66)
  octanoyl-[ACP] + L-lysyl-[protein] = N(6)-octanoyl-L-lysyl-[protein] + holo-[ACP] + H(+) [RHEA:17665]
Step 2 of 2: lipoyl synthase (EC 2.8.1.8). Genes: lipA (DFR42_11723, A0A318IRI3)
  [[Fe-S] cluster scaffold protein carrying a second [4Fe-4S](2+) cluster] + N(6)-octanoyl-L-lysyl-[protein] + 2 oxidized [2Fe-2S]-[ferredoxin] + 2 S-adenosyl-L-methionine + 4 H(+) = [[Fe-S] cluster scaffold protein] + N(6)-[(R)-dihydrolipoyl]-L-lysyl-[protein] + 4 Fe(3+) + 2 hydrogen sulfide + 2 5'-deoxyadenosine + 2 L-methionine + 2 reduced [2Fe-2S]-[ferredoxin] [RHEA:16585]
